One subsystem of AGORA2 Rikenella microfusus DSM 15922, a genome-scale metabolic model of Rikenella microfusus DSM 15922, version 2.01: 38 reactions and 16 genes.

- Acetyl-CoA + D-Glucosamine 1-phosphate -> N-Acetyl-D-glucosamine 1-phosphate + CoA + H+ in the cytosol. glucosamine-1-phosphate N-acetyltransferase (EC 2.3.1.157), no gene assigned.
- Glycerol 3-phosphate + fa6coa,Iso-C16:0 CoA Isohexadecanoyl-CoA <-> 1-hexadecanoyl-sn-glycerol 3-phosphate + CoA in the cytosol. Hexadecanoyl(palmitoyl)-glycerol-3-phosphate O-acyltransferase, encoded by plsY [RIKMI_RS0104350] and RIKMI_RS0107075.
- D-Glucosamine 1-phosphate <-> D-Glucosamine 6-phosphate in the cytosol. phosphoglucosamine mutase (EC 5.4.2.10), encoded by glmM [RIKMI_RS0110155].
- Prenol-45n teichoic acid + 45 UDPglucose <-> 45 H+ + Prenol-45n teichoic acid-glucose substituted + 45 UDP in the cytosol. Polyglycerol-phosphate alpha-glucosyltransferase, encoded by RIKMI_RS0107115.
- Glycerol 3-phosphate + Stearoyl-CoA (n-C18:0CoA) -> 1-octadecanoyl-sn-glycerol 3-phosphate + CoA in the cytosol. Stearoyl-glycerol-3-phosphate O-acyltransferase, encoded by RIKMI_RS0107075 and plsY [RIKMI_RS0104350].
- Glycerol 3-phosphate + Tetradecanoyl-CoA (n-C14:0CoA) <-> 1-tetradecanoyl-sn-glycerol 3-phosphate + CoA in the cytosol. Tetradecanoyl-CoA(myristoyl)-glycerol-3-phosphate O-acyltransferase, encoded by plsY [RIKMI_RS0104350] and RIKMI_RS0107075.
- dTDP-4-dehydro-6-deoxy-alpha-D-glucose(2-) -> dTDP-4-dehydro-6-deoxy-L-mannose(2-) in the cytosol. DTDP-4-Dehydrorhamnose 3, 5-Epimerase (EC 5.1.3.13), encoded by rfbC [RIKMI_RS0104525].
- Myristoyllipoteichoic acid (n=24), linked, unsubstituted + 24 UDPglucose <-> 24 H+ + Myristoyllipoteichoic acid (n=24), linked, glucose substituted + 24 UDP in the cytosol. Myristoyl-lipoteichoic acid synthesis n=24 linked glucose substituted, encoded by RIKMI_RS0107115.
- Palmitoyllipoteichoic acid (n=24), linked, unsubstituted + 24 UDPglucose <-> 24 H+ + Palmitoyllipoteichoic acid (n=24), linked, glucose substituted + 24 UDP in the cytosol. Palmitoyl-lipoteichoic acid synthesis n=24 linked glucose substituted, encoded by RIKMI_RS0107115.
- Stearoyllipoteichoic acid (n=24), linked, unsubstituted + 24 UDPglucose <-> 24 H+ + Stearoyllipoteichoic acid (n=24), linked, glucose substituted + 24 UDP in the cytosol. Stearoyl-lipoteichoic acsd synthesis n=24 linked glucose substituted, encoded by RIKMI_RS0107115.
- Anteisopentadecanoyllipoteichoic acid (n=24), linked, unsubstituted + 24 UDPglucose <-> Anteisopentadecanoyllipoteichoic acid (n=24), linked, glucose substituted + 24 H+ + 24 UDP in the cytosol. Anteisopentadecanoyl-lipoteichoic acid synthesis n=24 linked glucose substituted, encoded by RIKMI_RS0107115.
- Anteisoheptadecanoyllipoteichoic acid (n=24), linked, unsubstituted + 24 UDPglucose <-> Anteisoheptadecanoyllipoteichoic acid (n=24), linked, glucose substituted + 24 H+ + 24 UDP in the cytosol. Anteisoheptadecanoyl-lipoteichoic acid synthesis n=24 linked glucose substituted, encoded by RIKMI_RS0107115.
- Isotetradecanoyllipoteichoic acid (n=24), linked, unsubstituted + 24 UDPglucose <-> 24 H+ + Isotetradecanoyllipoteichoic acid (n=24), linked, glucose substituted + 24 UDP in the cytosol. Isotetradecanoyl-lipoteichoic acid synthesis n=24 linked glucose substituted, encoded by RIKMI_RS0107115.
- Isopentadecanoyllipoteichoic acid (n=24), linked, unsubstituted + 24 UDPglucose <-> 24 H+ + Isopentadecanoyllipoteichoic acid (n=24), linked, glucose substituted + 24 UDP in the cytosol. Isopentadecanoyl-lipoteichoic acid synthesis n=24 linked glucose substituted, encoded by RIKMI_RS0107115.
- Isohexadecanoyllipoteichoic acid (n=24), linked, unsubstituted + 24 UDPglucose <-> 24 H+ + Isohexadecanoyllipoteichoic acid (n=24), linked, glucose substituted + 24 UDP in the cytosol. Isohexadecanoyl-lipoteichoic acid synthesis n=24 linked glucose substituted, encoded by RIKMI_RS0107115.
- Isoheptadecanoyllipoteichoic acid (n=24), linked, unsubstituted + 24 UDPglucose <-> 24 H+ + Isoheptadecanoyllipoteichoic acid (n=24), linked, glucose substituted + 24 UDP in the cytosol. Isoheptadecanoyl-lipoteichoic acid synthesis n=24 linked glucose substituted, encoded by RIKMI_RS0107115.
- Myristoyllipoteichoic acid (n=24), linked, unsubstituted + 24 UDP-N-acetyl-alpha-D-glucosamine(2-) <-> 24 H+ + Myristoyllipoteichoic acid (n=24), linked, N-acetyl-D-glucosamine + 24 UDP in the cytosol. myristoyl-lipoteichoic acid synthesis (n=24), linked, N-acetylglucosamine substituted (EC 2.7.8.-), encoded by RIKMI_RS12745.
- Palmitoyllipoteichoic acid (n=24), linked, unsubstituted + 24 UDP-N-acetyl-alpha-D-glucosamine(2-) <-> 24 H+ + Palmitoyllipoteichoic acid (n=24), linked, N-acetyl-D-glucosamine + 24 UDP in the cytosol. palmitoyl-lipoteichoic acid synthesis (n=24), linked, N-acetylglucosamine substituted (EC 2.7.8.-), encoded by RIKMI_RS12745.
- Stearoyllipoteichoic acid (n=24), linked, unsubstituted + 24 UDP-N-acetyl-alpha-D-glucosamine(2-) <-> 24 H+ + Stearoyllipoteichoic acid (n=24), linked, N-acetyl-D-glucosamine + 24 UDP in the cytosol. stearoyl-lipoteichoic acid synthesis (n=24), linked, N-acetylglucosamine substituted (EC 2.7.8.-), encoded by RIKMI_RS12745.
- Anteisopentadecanoyllipoteichoic acid (n=24), linked, unsubstituted + 24 UDP-N-acetyl-alpha-D-glucosamine(2-) <-> Anteisopentadecanoyllipoteichoic acid (n=24), linked, N-acetyl-D-glucosamine + 24 H+ + 24 UDP in the cytosol. anteisopentadecanoyl-lipoteichoic acid synthesis (n=24), linked, N-acetylglucosamine substituted (EC 2.7.8.-), encoded by RIKMI_RS12745.
- Anteisoheptadecanoyllipoteichoic acid (n=24), linked, unsubstituted + 24 UDP-N-acetyl-alpha-D-glucosamine(2-) <-> Anteisoheptadecanoyllipoteichoic acid (n=24), linked, N-acetyl-D-glucosamine + 24 H+ + 24 UDP in the cytosol. anteisoheptadecanoyl-lipoteichoic acid synthesis (n=24), linked, N-acetylglucosamine substituted (EC 2.7.8.-), encoded by RIKMI_RS12745.
- Isotetradecanoyllipoteichoic acid (n=24), linked, unsubstituted + 24 UDP-N-acetyl-alpha-D-glucosamine(2-) <-> 24 H+ + Isotetradecanoyllipoteichoic acid (n=24), linked, N-acetyl-D-glucosamine + 24 UDP in the cytosol. isotetradecanoyl-lipoteichoic acid synthesis (n=24), linked, N-acetylglucosamine substituted (EC 2.7.8.-), encoded by RIKMI_RS12745.
- Isopentadecanoyllipoteichoic acid (n=24), linked, unsubstituted + 24 UDP-N-acetyl-alpha-D-glucosamine(2-) <-> 24 H+ + Isopentadecanoyllipoteichoic acid (n=24), linked, N-acetyl-D-glucosamine + 24 UDP in the cytosol. isopentadecanoyl-lipoteichoic acid synthesis (n=24), linked, N-acetylglucosamine substituted (EC 2.7.8.-), encoded by RIKMI_RS12745.
- Isohexadecanoyllipoteichoic acid (n=24), linked, unsubstituted + 24 UDP-N-acetyl-alpha-D-glucosamine(2-) <-> 24 H+ + Isohexadecanoyllipoteichoic acid (n=24), linked, N-acetyl-D-glucosamine + 24 UDP in the cytosol. isohexadecanoyl-lipoteichoic acid synthesis (n=24), linked, N-acetylglucosamine substituted (EC 2.7.8.-), encoded by RIKMI_RS12745.
- Isoheptadecanoyllipoteichoic acid (n=24), linked, unsubstituted + 24 UDP-N-acetyl-alpha-D-glucosamine(2-) <-> 24 H+ + Isoheptadecanoyllipoteichoic acid (n=24), linked, N-acetyl-D-glucosamine + 24 UDP in the cytosol. isoheptadecanoyl-lipoteichoic acid synthesis (n=24), linked, N-acetylglucosamine substituted (EC 2.7.8.-), encoded by RIKMI_RS12745.
- H+ + NADPH + UDP-N-acetyl-3-O-(1-carboxyvinyl)-D-glucosamine -> NADP+ + UDP-N-acetylmuramate in the cytosol. UDP-N-acetylenolpyruvoylglucosamine reductase (EC 1.1.1.158), encoded by murB [RIKMI_RS0101765].
- L-alanine + ATP + UDP-N-acetylmuramate -> ADP + H+ + phosphate + UDP-N-acetylmuramoyl-L-alanine in the cytosol. UDP-N-acetylmuramoyl-L-alanine synthetase (EC 6.3.2.8), encoded by murC [RIKMI_RS0108280].
- ATP + D-Glutamate + UDP-N-acetylmuramoyl-L-alanine -> ADP + H+ + phosphate + UDP-N-acetylmuramoyl-L-alanyl-D-glutamate in the cytosol. UDP-N-acetylmuramoyl-L-alanyl-D-glutamate synthetase (EC 6.3.2.9), encoded by murD [RIKMI_RS0108050].
- meso-2,6-Diaminoheptanedioate + ATP + UDP-N-acetylmuramoyl-L-alanyl-D-glutamate -> ADP + H+ + phosphate + UDP-N-acetylmuramoyl-L-alanyl-D-gamma-glutamyl-meso-2,6-diaminopimelate in the cytosol. UDP-N-acetylmuramoyl-L-alanyl-D-glutamyl-meso-2,6-diaminopimelate synthetase (EC 6.3.2.13), encoded by RIKMI_RS0108210.
- D-Alanyl-D-alanine + ATP + UDP-N-acetylmuramoyl-L-alanyl-D-gamma-glutamyl-meso-2,6-diaminopimelate -> ADP + H+ + phosphate + UDP-N-acetylmuramoyl-L-alanyl-D-glutamyl-meso-2,6-diaminopimeloyl-D-alanyl-D-alanine in the cytosol. UDP-N-acetylmuramoyl-L-alanyl-D-glutamyl-meso-2,6-diaminopimeloyl-D-alanyl-D-alanine synthetase (EC 6.3.2.15), no gene assigned.
- Undecaprenyl phosphate + UDP-N-acetylmuramoyl-L-alanyl-D-glutamyl-meso-2,6-diaminopimeloyl-D-alanyl-D-alanine -> Undecaprenyl-diphospho-N-acetylmuramoyl-L-alanyl-D-glutamyl-meso-2,6-diaminopimeloyl-D-alanyl-D-alanine + UMP in the cytosol. phospho-N-acetylmuramoyl-pentapeptide-transferase (meso-2,6-diaminopimelate) (EC 2.7.8.13), encoded by mraY [RIKMI_RS0108215].
- UDP-N-acetyl-alpha-D-glucosamine(2-) + Undecaprenyl-diphospho-N-acetylmuramoyl-L-alanyl-D-glutamyl-meso-2,6-diaminopimeloyl-D-alanyl-D-alanine -> H+ + Undecaprenyl-diphospho-N-acetylmuramoyl-(N-acetylglucosamine)-L-ala-D-glu-meso-2,6-diaminopimeloyl-D-ala-D-ala + UDP in the cytosol. UDP-N-acetylglucosamine-N-acetylmuramyl-(pentapeptide)pyrophosphoryl-undecaprenol N-acetylglucosamine transferase (EC 2.4.1.227), encoded by murG [RIKMI_RS0108275].
- Peptidoglycan polymer (n-1 subunits) + H+ + Undecaprenyl-diphospho-N-acetylmuramoyl-(N-acetylglucosamine)-L-ala-D-glu-meso-2,6-diaminopimeloyl-D-ala-D-ala -> Peptidoglycan polymer (n subunits) + CO2 + Undecaprenyl diphosphate in the cytosol. Peptidoglycan subunit synthesis, encoded by RIKMI_RS13270 or RIKMI_RS0107265.
- H2O + Undecaprenyl diphosphate -> H+ + phosphate + Undecaprenyl phosphate in the cytosol. undecaprenyl-diphosphatase (EC 3.6.1.27), encoded by RIKMI_RS0107375.
- UDP-N-acetyl-alpha-D-glucosamine(2-) + Undecaprenyl phosphate -> UMP + Undecaprenyl diphospho N-acetyl-glucosamine in the cytosol. UDP-N-acetylglucosamine:undecaprenylphosphate N-acetylglucosamine -1-phosphate transferase (EC 2.7.8.33), encoded by RIKMI_RS12745.
- UDP-N-acetylmuramoyl-L-alanyl-gamma-D-glutamyl-L-lysyl-D-alanyl-D-alanine + Undecaprenyl phosphate -> Undecaprenyl-diphospho-N-acetylmuramoyl-L-alanyl-gamma-D-glutamyl-L-lysyl-D-alanyl-D-alanine + UMP in the cytosol. phospho-N-acetylmuramoyl-pentapeptide-transferase (gamma-glutamate) (EC 2.7.8.13), encoded by mraY [RIKMI_RS0108215].
- Undecaprenyl-diphospho-N-acetylmuramoyl-L-alanyl-gamma-D-glutamyl-L-lysyl-D-alanyl-D-alanine + UDP-N-acetyl-alpha-D-glucosamine(2-) -> H+ + Undecaprenyl-diphospho-N-acetylmuramoyl-(N-acetylglucosamine)-L-alanyl-gamma-D-glutamyl-L-lysyl-D-alanyl-D-alanine + UDP in the cytosol. UDP-N-acetylglucosamine-N-acetylmuramyl-(pentapeptide)pyrophosphoryl-undecaprenol N-acetylglucosamine transferase (EC 2.4.1.227), encoded by murG [RIKMI_RS0108275].
- Farnesyl diphosphate + 8 Isopentenyl diphosphate -> 8 Diphosphate + Undecaprenyl diphosphate in the cytosol. Undecaprenyl diphosphate synthase (EC 2.5.1.31), encoded by uppS [RIKMI_RS0109980].

Genes: RIKMI_RS12745, plsY, RIKMI_RS0107075, mraY, RIKMI_RS13270, RIKMI_RS0107265, glmM, RIKMI_RS0107115, rfbC, RIKMI_RS0108210, murG, murD, murC, murB, RIKMI_RS0107375, uppS

Subsystem: Cell wall biosynthesis